One subsystem of KBase model GCF_000022365.1, a genome-scale metabolic model of Thermococcus gammatolerans EJ3: 3 reactions.
The model file names no subsystems; reactions are grouped by the subsystem or pathway that their identifiers have in BiGG, VMH, KEGG or MetaCyc, so a group may be only a fragment of its pathway.

1. 5,6,7,8-Tetrahydrofolate:NADP+ oxidoreductase, EC 1.5.1.3
   NADPH + H+ + Dihydrofolate => NADP + Tetrahydrofolate  (cytosol)

2. 10-formyltetrahydrofolate:NADP+ oxidoreductase, EC 1.5.1.6
   NADPH + CO2 + H+ + Tetrahydrofolate => H2O + NADP + 10-Formyltetrahydrofolate  (cytosol)

3. 5-methyltetrahydrofolate:NAD+ oxidoreductase, EC 1.5.1.20
   NADH + H+ + 5-10-Methylenetetrahydrofolate => NAD + 5-Methyltetrahydrofolate  (cytosol)

Subsystem: One carbon pool by folate